Organism: Thellungiella parvula
Source: TparvulaCyc enzyme list, placed on PMN pathways by enzyme name (computationally predicted pathway/genome database)

Steps:
1. oxaloacetate + L-glutamate <=> L-aspartate + 2-oxoglutarate (EC 2.6.1.1)
   enzyme: aspartate transaminase, encoded by TP6G24830, TP4G01300, TP4G13460, TP6G32080, TP2G01640, TP2G01800, TP2G01810, TP7G29790, TP6G13910

Genes (9): TP6G24830, TP4G01300, TP4G13460, TP6G32080, TP2G01640, TP2G01800, TP2G01810, TP7G29790, TP6G13910

Pathway name: L-aspartate biosynthesis

Identifier: ASPARTATESYN-PWY
Synonyms: L-aspartate biosynthesis and degradation
Pathway class: L-aspartate Biosynthesis
Part of: superpathway of L-threonine biosynthesis; superpathway of L-isoleucine biosynthesis I
Linked pathways: L-aspartate -> L-homoserine biosynthesis -> NAD de novo biosynthesis I (from aspartate) -> Amino Acid Biosynthesis -> phosphopantothenate biosynthesis I; oxaloacetate -> TCA cycle I (prokaryotic)
Evidence in the reference record: experimental

Summary (from the reference record of this pathway):
In addition to be a building block for protein synthesis, aspartate, along with glutamate, glutamine, and asparagine are used to transport nitrogen through out the plant, and they represent 70% total free amino acids in Arabidopsis. Nitrogen is first assimilated from the soil into glutamine and glutamate via glutamine synthetase and glutamate synthase, and later into aspartate and asparagine via aspartate aminotransferase and asparagine synthetase. There are six genes in Arabidopsis that encode aspartate aminotransferase, two for the cytosolic isoform (ASP2 and ASP4), two (ASP5 and AtAAT) for the chloroplast, one (ASP1) for mitochondrial, and one (ASP3) for peroxisomal. ASP2 encodes the major cytosolic isoform. It is responsible for synthesizing the bulk of aspartate in the light, which supplies the precursor for asparagine synthesis in the dark[PMID 12068109]. The chloroplast, mitochondrial and peroxisomal isoforms, along with malate dehydrogenase, are predicted to be involved in shuttling reducing powers (NADH) between subcellular compartments via the malate-aspartate shuttle[PMID 16623902].
